A KEGG organism pathway
Organism: Andreesenella acetica (Prokaryotes > Bacteria > Clostridia > Andreesenella)
The steps and any description are KEGG's general ones. This genome's genes are matched to them by orthology.

Reaction sequence 1
1) L-Glutamate => N-Acetyl-L-glutamate. Acetyl-CoA + L-Glutamate <=> CoA + N-Acetyl-L-glutamate (R00259, EC 2.3.1.1). Catalysed by glutamate N-acetyltransferase / amino-acid N-acetyltransferase: argJ (CACET_c06610).
2) N-Acetyl-L-glutamate => N-Acetyl-L-glutamate 5-phosphate. ATP + N-Acetyl-L-glutamate <=> ADP + N-Acetyl-L-glutamate 5-phosphate (R02649, EC 2.7.2.8). Catalysed by acetylglutamate kinase: argB2 (CACET_c06620).
3) N-Acetyl-L-glutamate 5-phosphate => N-Acetyl-L-glutamate 5-semialdehyde. N-Acetyl-L-glutamate 5-semialdehyde + Orthophosphate + NADP+ <=> N-Acetyl-L-glutamate 5-phosphate + NADPH + H+ (R03443, EC 1.2.1.38). Catalysed by N-acetyl-gamma-glutamyl-phosphate reductase: argC (CACET_c06600).
4) N-Acetyl-L-glutamate 5-semialdehyde => N-Acetylornithine. N-Acetylornithine + 2-Oxoglutarate <=> N-Acetyl-L-glutamate 5-semialdehyde + L-Glutamate (R02283, EC 2.6.1.11). Catalysed by acetylornithine/N-succinyldiaminopimelate aminotransferase: argD1 (CACET_c06630), argD2 (CACET_c09060).
5) N-Acetylornithine => L-Ornithine. N-Acetylornithine + H2O <=> Acetate + L-Ornithine (R00669, EC 3.5.1.16). Catalysed by acetylornithine deacetylase: argE (CACET_c13590). Alternatively: N-Acetylornithine + L-Glutamate <=> L-Ornithine + N-Acetyl-L-glutamate (R02282, EC 2.3.1.35). Catalysed by glutamate N-acetyltransferase / amino-acid N-acetyltransferase: argJ.

Reaction sequence 2
1) Carbamoyl phosphate + L-Ornithine => L-Citrulline. Carbamoyl phosphate + L-Ornithine <=> Orthophosphate + L-Citrulline (R01398, EC 2.1.3.3). Catalysed by ornithine carbamoyltransferase: argF (CACET_c37120).
2) L-Citrulline + L-Aspartate => N-(L-Arginino)succinate. ATP + L-Citrulline + L-Aspartate <=> AMP + Diphosphate + N-(L-Arginino)succinate (R01954, EC 6.3.4.5). Catalysed by argininosuccinate synthase: argG (CACET_c35010).
3) N-(L-Arginino)succinate => L-Arginine + Fumarate. N-(L-Arginino)succinate <=> Fumarate + L-Arginine (R01086, EC 4.3.2.1). Catalysed by argininosuccinate lyase: argH (CACET_c37560).

Reaction sequence 3 (genes listed for only part of it)
1) Ammonia => L-Glutamine. ATP + L-Glutamate + Ammonia <=> ADP + Orthophosphate + L-Glutamine (R00253, EC 6.3.1.2). Catalysed by glutamine synthetase: glnA1 (CACET_c06570), glnA2 (CACET_c08050), glnA3 (CACET_c24140).
2) L-Glutamine => Carbamoyl phosphate. 2 ATP + L-Glutamine + HCO3- + H2O <=> 2 ADP + Orthophosphate + L-Glutamate + Carbamoyl phosphate (R00575, EC 6.3.5.5). Catalysed by carbamoyl-phosphate synthase large subunit: carB1 (CACET_c06650), carB2 (CACET_c13490), carB3 (CACET_c33490); carbamoyl-phosphate synthase small subunit: carA1 (CACET_c06640), carA2 (CACET_c33500).
3) Carbamoyl phosphate => L-Citrulline. Reaction R01398 (argF), as in step 1 of reaction sequence 2.
4) L-Citrulline => N-(L-Arginino)succinate. Reaction R01954 (argG), as in step 2 of reaction sequence 2.
5) N-(L-Arginino)succinate => L-Arginine. Reaction R01086 (argH), as in step 3 of reaction sequence 2.
6) L-Arginine => CO2 + Ammonia. Reaction R13308. No gene is listed for this step.

Further reactions
N-Acetyl-L-citrulline => L-Citrulline. N-Acetyl-L-citrulline + H2O <=> Acetate + L-Citrulline (R09107, EC 3.5.1.16). Catalysed by acetylornithine deacetylase: argE.
L-Glutamate <=> Ammonia. L-Glutamate + NAD+ + H2O <=> 2-Oxoglutarate + Ammonia + NADH + H+ (R00243, EC 1.4.1.2). Catalysed by glutamate dehydrogenase: gluD (CACET_c03470).
L-Glutamate <=> Ammonia. L-Glutamate + NADP+ + H2O <=> 2-Oxoglutarate + Ammonia + NADPH + H+ (R00248, EC 1.4.1.4). Catalysed by glutamate dehydrogenase (NADP+): gdh (CACET_c38240).
L-Arginine <=> L-Citrulline. L-Arginine + H2O <=> L-Citrulline + Ammonia (R00552, EC 3.5.3.6). Catalysed by arginine deiminase: arcA (CACET_c14320).
L-Glutamine => Ammonia. L-Glutamine + H2O <=> L-Glutamate + Ammonia (R00256, EC 6.3.5.5). Catalysed by carbamoyl-phosphate synthase large subunit: carB1, carB2, carB3; carbamoyl-phosphate synthase small subunit: carA1, carA2.
2-Oxoglutarate => L-Glutamate. L-Aspartate + 2-Oxoglutarate <=> Oxaloacetate + L-Glutamate (R00355, EC 2.6.1.1). Catalysed by aspartate aminotransferase: aatB (CACET_c19430), aspB (CACET_c19630); aspartate aminotransferase: CACET_c34750.

Name of this pathway: Arginine biosynthesis - Andreesenella acetica
KEGG pathway cace00220
Class: Metabolism > Amino acid metabolism

Modules complete in this genome
Ornithine biosynthesis, glutamate => ornithine (M00028)
Arginine biosynthesis, ornithine => arginine (M00844)
